A KEGG organism pathway
Organism: Qipengyuania spongiae (Prokaryotes > Bacteria > Alphaproteobacteria > Qipengyuania)
Derived from the reference map by orthology, which does not show that the pathway is active here.

## Reaction sequence 1
1. 5-Phospho-alpha-D-ribose 1-diphosphate <=> 1-(5-Phospho-D-ribosyl)-ATP. 1-(5-Phospho-D-ribosyl)-ATP + Diphosphate <=> ATP + 5-Phospho-alpha-D-ribose 1-diphosphate (R01071, EC 2.4.2.17). Catalysed by ATP phosphoribosyltransferase: hisG (L1F33_09200); ATP phosphoribosyltransferase regulatory subunit: L1F33_06100.
2. 1-(5-Phospho-D-ribosyl)-ATP => Phosphoribosyl-AMP. 1-(5-Phospho-D-ribosyl)-ATP + H2O <=> Phosphoribosyl-AMP + Diphosphate (R04035, EC 3.6.1.31). Catalysed by phosphoribosyl-ATP pyrophosphohydrolase: L1F33_06650.
3. Phosphoribosyl-AMP => 5-(5-Phospho-D-ribosylaminoformimino)-1-(5-phosphoribosyl)-imidazole-4-carboxamide. Phosphoribosyl-AMP + H2O <=> 5-(5-Phospho-D-ribosylaminoformimino)-1-(5-phosphoribosyl)-imidazole-4-carboxamide (R04037, EC 3.5.4.19). Catalysed by phosphoribosyl-AMP cyclohydrolase: hisI (L1F33_11330).
4. 5-(5-Phospho-D-ribosylaminoformimino)-1-(5-phosphoribosyl)-imidazole-4-carboxamide <=> N-(5'-Phospho-D-1'-ribulosylformimino)-5-amino-1-(5''-phospho-D-ribosyl)-4-imidazolecarboxamide (R04640, EC 5.3.1.16). Catalysed by phosphoribosylformimino-5-aminoimidazole carboxamide ribotide isomerase: hisA (L1F33_06640).
5. N-(5'-Phospho-D-1'-ribulosylformimino)-5-amino-1-(5''-phospho-D-ribosyl)-4-imidazolecarboxamide => D-erythro-1-(Imidazol-4-yl)glycerol 3-phosphate. N-(5'-Phospho-D-1'-ribulosylformimino)-5-amino-1-(5''-phospho-D-ribosyl)-4-imidazolecarboxamide + L-Glutamine <=> D-erythro-1-(Imidazol-4-yl)glycerol 3-phosphate + 1-(5'-Phosphoribosyl)-5-amino-4-imidazolecarboxamide + L-Glutamate (R04558, EC 4.3.2.10). Catalysed by imidazole glycerol-phosphate synthase subunit HisF: hisF (L1F33_06645); imidazole glycerol-phosphate synthase subunit HisH: hisH (L1F33_06635).
6. D-erythro-1-(Imidazol-4-yl)glycerol 3-phosphate => 3-(Imidazol-4-yl)-2-oxopropyl phosphate. D-erythro-1-(Imidazol-4-yl)glycerol 3-phosphate <=> 3-(Imidazol-4-yl)-2-oxopropyl phosphate + H2O (R03457, EC 4.2.1.19). Catalysed by imidazoleglycerol-phosphate dehydratase: hisB (L1F33_06630).
7. 3-(Imidazol-4-yl)-2-oxopropyl phosphate <=> L-Histidinol phosphate. L-Histidinol phosphate + 2-Oxoglutarate <=> 3-(Imidazol-4-yl)-2-oxopropyl phosphate + L-Glutamate (R03243, EC 2.6.1.9). Catalysed by histidinol-phosphate aminotransferase: hisC (L1F33_01095).
8. L-Histidinol phosphate => L-Histidinol. L-Histidinol phosphate + H2O <=> L-Histidinol + Orthophosphate (R03013, EC 3.1.3.15). Catalysed by histidinol-phosphatase: L1F33_03875.
9. L-Histidinol => L-Histidinal. L-Histidinol + NAD+ <=> L-Histidinal + NADH + H+ (R03012, EC 1.1.1.23). Catalysed by histidinol dehydrogenase: hisD (L1F33_09195).
10. L-Histidinal => L-Histidine. L-Histidinal + H2O + NAD+ <=> L-Histidine + NADH + H+ (R01163, EC 1.1.1.23). Catalysed by histidinol dehydrogenase: hisD.

## Further reactions
* L-Glutamate + L-Cysteine => gamma-L-Glutamyl-L-cysteine. ATP + L-Glutamate + L-Cysteine <=> ADP + Orthophosphate + gamma-L-Glutamyl-L-cysteine (R00894, EC 6.3.2.2). Catalysed by glutamate---cysteine ligase: L1F33_09515.
* L-Histidine => Hercynine. L-Histidine + 3 S-Adenosyl-L-methionine + H+ <=> Hercynine + 3 S-Adenosyl-L-homocysteine (R01169, EC 2.1.1.44). Catalysed by L-histidine Nalpha-methyltransferase: egtD (L1F33_07550).
* Imidazole-4-acetaldehyde => Imidazole-4-acetate. Imidazole-4-acetaldehyde + NAD+ + H2O <=> Imidazole-4-acetate + NADH + H+ (R04065, EC 1.2.1.3). Catalysed by aldehyde dehydrogenase (NAD+): L1F33_00200.

The pathway described above: Histidine metabolism - Qipengyuania spongiae
KEGG pathway qsp00340
Class: Metabolism > Amino acid metabolism

## Modules complete in this genome
* Histidine biosynthesis, PRPP => histidine (M00026)
